Cobetia sp. AM6

Carbohydrate-active enzymes of this genome, by CAZy family (locus or protein name [GenBank protein]).
Taxonomy ID: 2661553
Lineage: cellular organisms; Bacteria; Pseudomonadati; Pseudomonadota; Gammaproteobacteria; Oceanospirillales; Halomonadaceae; Cobetia; unclassified Cobetia
Glycoside Hydrolases (GH) in 14 proteins; GlycosylTransferases (GT) in 39 proteins; Polysaccharide Lyases (PL) in 1 proteins; Carbohydrate Esterases (CE) in 2 proteins; Carbohydrate-Binding Modules (CBM) in 5 proteins

GH3
  CLAM6_08520 (NagZ) [BBO55541.1]
GH13
  CLAM6_26360 (fragment) [BBO57325.1]
GH23
  CLAM6_26130 [BBO57302.1]
  CLAM6_09820 (SlT) [BBO55671.1]
  CLAM6_30220 (MltF) [BBO57711.1]
GH23+CBM50+CBM50
  CLAM6_15660 [BBO56255.1]
GH36
  CLAM6_17730 [BBO56462.1]
GH42
  CLAM6_17740 [BBO56463.1]
GH63
  CLAM6_19080 [BBO56597.1]
GH73
  CLAM6_18020 (FlgJ) [BBO56491.1]
GH103
  CLAM6_08310 (Sltb1) [BBO55520.1]
GHnc
  CLAM6_09880 [BBO55677.1]
  CLAM6_08960 [BBO55585.1]
  CLAM6_08320 [BBO55521.1]
GT2
  CLAM6_11130 [BBO55802.1]
  CLAM6_00140 [BBO54703.1]
  CLAM6_26790 [BBO57368.1]
  CLAM6_12190 [BBO55908.1]
  CLAM6_23190 [BBO57008.1]
  CLAM6_21700 (WbyL) [BBO56859.1]
  CLAM6_23250 (TuaG) [BBO57014.1]
  CLAM6_23100 [BBO56999.1]
  CLAM6_07640 [BBO55453.1]
  CLAM6_27420 [BBO57431.1]
  CLAM6_21280 (fragment) [BBO56817.1]
GT4
  CLAM6_00130 [BBO54702.1]
  CLAM6_23050 [BBO56994.1]
  CLAM6_24110 (WabH) [BBO57100.1]
  CLAM6_05260 [BBO55215.1]
  CLAM6_23060 [BBO56995.1]
  CLAM6_23170 [BBO57006.1]
  CLAM6_24550 [BBO57144.1]
  CLAM6_21350 (fragment) [BBO56824.1]
  CLAM6_23180 [BBO57007.1]
  CLAM6_11890 [BBO55878.1]
  CLAM6_10340 [BBO55723.1]
GT4+GT4
  CLAM6_21390 [BBO56828.1]
GT8
  CLAM6_24150 [BBO57104.1]
GT9
  CLAM6_00110 (RfaF) [BBO54700.1]
  CLAM6_00160 (fragment) [BBO54705.1]
GT19
  CLAM6_31470 (LpxB) [BBO57836.1]
GT26
  CLAM6_07630 [BBO55452.1]
GT28
  CLAM6_07300 (MurG) [BBO55419.1]
GT30
  CLAM6_00180 [BBO54707.1]
GT51
  CLAM6_31130 [BBO57802.1]
  CLAM6_04330 (MtgA) [BBO55122.1]
GT81
  CLAM6_26370 [BBO57326.1]
GT107+GT107
  CLAM6_21540 (Lipa_2) (fragment) [BBO56843.1]
GT119
  CLAM6_08300 (MrdB) [BBO55519.1]
  CLAM6_07290 (FtsW) [BBO55418.1]
GT121
  CLAM6_21680 [BBO56857.1]
GTnc
  CLAM6_24170 [BBO57106.1]
  CLAM6_21340 [BBO56823.1]
PL29
  CLAM6_11770 [BBO55866.1]
CE4
  CLAM6_16230 [BBO56312.1]
CE11
  CLAM6_07360 (LpxC) [BBO55425.1]
CBM50
  CLAM6_10660 [BBO55755.1]
  CLAM6_26630 [BBO57352.1]
CBM50+CBM50
  CLAM6_29630 [BBO57652.1]
  CLAM6_11900 [BBO55879.1]